A KEGG organism pathway
Organism: Rahnella aceris Y9602 (Prokaryotes > Bacteria > Enterobacteria > Rahnella)
Genes are placed on KEGG's reference pathway by orthology. The organism may not use every step.

Genes
* Rahaq_4133: DNA-directed RNA polymerase, beta subunit [K03043; EC 2.7.7.6]
* Rahaq_4132: DNA-directed RNA polymerase, beta' subunit [K03046; EC 2.7.7.6]
* Rahaq_0367: DNA-directed RNA polymerase, alpha subunit [K03040; EC 2.7.7.6]
* Rahaq_4370: DNA-directed RNA polymerase, omega subunit [K03060; EC 2.7.7.6]

The pathway described above: RNA polymerase - Rahnella aceris Y9602
KEGG pathway rah03020
Class: Genetic Information Processing > Transcription
